Malonyl-CoA biosynthesis in Desulfobacca acetoxidans DSM 11109

Class: Lipid metabolism. Proteins placed by automatic annotation (unreviewed entries).

Other members. Genes: Desac_1614 (F2NJF3)
